Arginine and proline metabolism in unclassified Lachnospiraceae (metagenomic species pangenome msp_1407)
Subsystem of Gut microbiome atlas model msp_1407, a genome-scale metabolic model of unclassified Lachnospiraceae (metagenomic species pangenome msp_1407). It holds 18 reactions.
The model file names no subsystems; reactions are grouped by the subsystem or pathway that their identifiers have in BiGG, VMH, KEGG or MetaCyc, so a group may be only a fragment of its pathway.

1. L-Arginine carboxy-lyase (rxn00405), EC 4.1.1.19
   L-Arginine + H+ → CO2 + Agmatine  (cytosol)

2. L-Proline:NAD+ 5-oxidoreductase (rxn00929), EC 1.5.1.2
   NAD + L-Proline ⇌ NADH + H+ + 1-Pyrroline-5-carboxylate  (cytosol)

3. L-Proline:NADP+ 5-oxidoreductase (rxn00931), EC 1.5.1.2
   NADP + L-Proline ⇌ NADPH + H+ + 1-Pyrroline-5-carboxylate  (cytosol)

4. 4-Aminobutyraldehyde:NAD+ oxidoreductase (rxn01459), EC 1.2.1.3
   H2O + NADP + 4-Aminobutanal → NADPH + 2 H+ + GABA  (cytosol)

5. N2-Acetyl-L-ornithine:2-oxoglutarate aminotransferase (rxn01637), EC 2.6.1.11
   2-Oxoglutarate + N-Acetylornithine ⇌ L-Glutamate + 2-Acetamido-5-oxopentanoate  (cytosol)

6. ATP:L-glutamate 5-phosphotransferase (rxn00179), EC 2.7.2.11
   ATP + L-Glutamate + H+ ⇌ ADP + L-Glutamyl 5-phosphate  (cytosol)

7. L-Glutamate-5-semialdehyde:NADP+ 5-oxidoreductase (phosphorylationg) (rxn02373), EC 1.2.1.41
   NADP + Phosphate + L-Glutamate5-semialdehyde ⇌ NADPH + L-Glutamyl 5-phosphate  (cytosol)

8. N2-Acetyl-L-ornithine:L-glutamate N-acetyltransferase (rxn01636), EC 2.3.1.35
   L-Glutamate + N-Acetylornithine ⇌ Ornithine + N-Acetyl-L-glutamate  (cytosol)

9. L-Ornithine carboxy-lyase (rxn00470), EC 4.1.1.17
   Ornithine + H+ → CO2 + Putrescine  (cytosol)

10. Carbamoyl-phosphate:L-ornithine carbamoyltransferase (rxn01019), EC 2.1.3.3
   Ornithine + Carbamoylphosphate → Phosphate + 2 H+ + Citrulline  (cytosol)

11. L-Arginine,NADPH:oxygen oxidoreductase (nitric-oxide-forming) (rxn14058), EC 1.14.13.39
   3 NADPH + 4 O2 + 2 L-Arginine + 3 H+ ⇌ 4 H2O + 3 NADP + 2 Citrulline + 2 NO  (cytosol)

12. ATP:N-acetyl-L-glutamate 5-phosphotransferase (rxn01917), EC 2.7.2.8
   ATP + H+ + N-Acetyl-L-glutamate ⇌ ADP + n-acetylglutamyl-phosphate  (cytosol)

13. N-Acetyl-L-glutamate-5-semialdehyde:NADP+ 5-oxidoreductase (rxn02465), EC 1.2.1.38
   NADP + Phosphate + 2-Acetamido-5-oxopentanoate ⇌ NADPH + n-acetylglutamyl-phosphate  (cytosol)

14. 4-aminobutanal:NAD+ 1-oxidoreductase (rxn01851), EC 1.2.1.19, 1.2.1.3
   H2O + NAD + 4-Aminobutanal → NADH + 2 H+ + GABA  (cytosol)

15. trans-4-Hydroxy-L-proline:NAD+ 5-oxidoreductase (rxn02356), EC 1.5.1.2, 1.5.1.12
   NAD + trans-4-Hydroxy-L-proline ⇌ NADH + H+ + 3-Hydroxy-L-1-pyrroline-5-carboxylate  (cytosol)

16. trans-4-Hydroxy-L-proline:NADP+ 5-oxidoreductase (rxn02358), EC 1.5.1.2, 1.5.1.12
   NADP + trans-4-Hydroxy-L-proline ⇌ NADPH + H+ + 3-Hydroxy-L-1-pyrroline-5-carboxylate  (cytosol)

17. N4-Acetylaminobutanal:NAD+ oxidoreductase (rxn03423), EC 1.2.1.3
   H2O + NAD + N4-Acetylaminobutanal → NADH + 2 H+ + 4-Acetamidobutanoate  (cytosol)

18. rxn05124, EC 1.4.3.-
   H2O + O2 + gamma-L-Glutamylputrescine → NH3 + H2O2 + gamma-glutamyl-gamma-butyraldehyde  (cytosol)